MapMan bin: Protein homeostasis > proteolysis > serine-type peptidase activities > S8-class protease (subtilisin) families > protease (SBT1)
Species: Sorghum bicolor
Database: MapMan bin assignment (PLAZA 5.0)
Identifier: 19.4.2.1.1
Parent bin: Protein homeostasis > proteolysis > serine-type peptidase activities > S8-class protease (subtilisin) families

Genes assigned to this bin (10):
- LOC8085905 (subtilisin-like protease SBT1.7)
- LOC8062779 (subtilisin-like protease SBT1.8)
- LOC8054357 (subtilisin-like protease SBT1.6)
- LOC8060415 (subtilisin-like protease SBT1.3)
- LOC8085499 (subtilisin-like protease SBT1.2)
- LOC8077161 (subtilisin-like protease SBT1.9)
- LOC8062524 (subtilisin-like protease SBT1.7)
- LOC8077883 (subtilisin-like protease SBT1.5)
- LOC8082685 (subtilisin-like protease SBT1.4)
- LOC8062745 (subtilisin-like protease SBT1.8)
